A KEGG organism pathway
Organism: Acinetobacter baumannii MDR-TJ (Prokaryotes > Bacteria > other Gammaproteobacteria > Acinetobacter)
Derived from the reference map by orthology, which does not show that the pathway is active here.

[Reaction sequence 1 (genes listed for only part of it)]
Step 1: L-Glutamate => 4-Aminobutanoate. Reaction R00261. No gene is listed for this step.
Step 2: 4-Aminobutanoate <=> Succinate semialdehyde. 4-Aminobutanoate + 2-Oxoglutarate <=> Succinate semialdehyde + L-Glutamate (R01648, EC 2.6.1.19). Catalysed by 4-aminobutyrate aminotransferase: ABTJ_00206.
Step 3: Succinate semialdehyde => Succinate. Succinate semialdehyde + NAD+ + H2O <=> Succinate + NADH + H+ (R00713, EC 1.2.1.16). Catalysed by succinate-semialdehyde dehydrogenase / glutarate-semialdehyde dehydrogenase: ABTJ_00207, ABTJ_02341, ABTJ_02958. Alternatively: Succinate semialdehyde + NADP+ + H2O <=> Succinate + NADPH + H+ (R00714, EC 1.2.1.16, 1.2.1.79). Catalysed by succinate-semialdehyde dehydrogenase / glutarate-semialdehyde dehydrogenase: ABTJ_00207, ABTJ_02341, ABTJ_02958.

[Reaction sequence 2 (genes listed for only part of it)]
Step 1: Acetyl-CoA <=> Acetoacetyl-CoA. 2 Acetyl-CoA <=> CoA + Acetoacetyl-CoA (R00238, EC 2.3.1.9). Catalysed by acetyl-CoA C-acetyltransferase: ABTJ_00605, ABTJ_00614, ABTJ_01487, ABTJ_01941.
Step 2: Acetoacetyl-CoA + Acetyl-CoA => (S)-3-Hydroxy-3-methylglutaryl-CoA. Reaction R01978. No gene is listed for this step.
Step 3: (S)-3-Hydroxy-3-methylglutaryl-CoA => Acetoacetate + Acetyl-CoA. (S)-3-Hydroxy-3-methylglutaryl-CoA <=> Acetyl-CoA + Acetoacetate (R01360, EC 4.1.3.4). Catalysed by hydroxymethylglutaryl-CoA lyase: ABTJ_02305.
Step 4: Acetoacetate <=> (R)-3-Hydroxybutanoate. (R)-3-Hydroxybutanoate + NAD+ <=> Acetoacetate + NADH + H+ (R01361, EC 1.1.1.30). Catalysed by 3-hydroxybutyrate dehydrogenase: ABTJ_01934.
Step 5: From the product of step 3: Acetoacetate => Acetone. Reaction R01366. No gene is listed for this step.

[Further reactions]
* Acetoacetate <=> Acetoacetyl-CoA. Succinyl-CoA + Acetoacetate <=> Succinate + Acetoacetyl-CoA (R00410, EC 2.8.3.5). Catalysed by 3-oxoacid CoA-transferase subunit A: ABTJ_01938; 3-oxoacid CoA-transferase subunit B: ABTJ_01939.
* Succinate <=> Fumarate. Quinone + Succinate <=> Hydroquinone + Fumarate (R02164, EC 1.3.5.1). Catalysed by succinate dehydrogenase flavoprotein subunit: ABTJ_00754; succinate dehydrogenase iron-sulfur subunit: ABTJ_00755; succinate dehydrogenase cytochrome b subunit: ABTJ_00752; succinate dehydrogenase membrane anchor subunit: ABTJ_00753.
* (R)-Malate <=> Pyruvate. (R)-Malate + NAD+ <=> Pyruvate + CO2 + NADH + H+ (R00215, EC 1.1.1.83). Catalysed by tartrate dehydrogenase/decarboxylase / D-malate dehydrogenase: ABTJ_02962.
* Pyruvate => (S)-2-Acetolactate. (S)-2-Acetolactate + CO2 <=> 2 Pyruvate (R00226, EC 2.2.1.6). Catalysed by acetolactate synthase I/II/III large subunit: ABTJ_02853, ABTJ_03234; acetolactate synthase I/III small subunit: ABTJ_03233.
* (R)-Acetoin <=> (R,R)-Butane-2,3-diol. (R,R)-Butane-2,3-diol + NAD+ <=> (R)-Acetoin + NADH + H+ (R02946, EC 1.1.1.4). Catalysed by (R,R)-butanediol dehydrogenase / meso-butanediol dehydrogenase / diacetyl reductase: ABTJ_01968; meso-butanediol dehydrogenase / (S,S)-butanediol dehydrogenase / diacetyl reductase: ABTJ_01969.
* Diacetyl => (R)-Acetoin. (R)-Acetoin + NAD+ <=> Diacetyl + NADH + H+ (R02855, EC 1.1.1.303). Catalysed by (R,R)-butanediol dehydrogenase / meso-butanediol dehydrogenase / diacetyl reductase: ABTJ_01968; meso-butanediol dehydrogenase / (S,S)-butanediol dehydrogenase / diacetyl reductase: ABTJ_01969.
* Diacetyl => (S)-Acetoin. Diacetyl + NADH + H+ <=> (S)-Acetoin + NAD+ (R09078, EC 1.1.1.304). Catalysed by meso-butanediol dehydrogenase / (S,S)-butanediol dehydrogenase / diacetyl reductase: ABTJ_01969.
* (S)-Acetoin <=> (S,S)-Butane-2,3-diol. (S,S)-Butane-2,3-diol + NAD+ <=> (S)-Acetoin + NADH + H+ (R03707, EC 1.1.1.76). Catalysed by meso-butanediol dehydrogenase / (S,S)-butanediol dehydrogenase / diacetyl reductase: ABTJ_01969.
* Butanoyl-CoA => Crotonoyl-CoA. Butanoyl-CoA + FAD <=> FADH2 + Crotonoyl-CoA (R01175, EC 1.3.8.1). Catalysed by butyryl-CoA dehydrogenase: ABTJ_03705.
* Crotonoyl-CoA <=> (S)-3-Hydroxybutanoyl-CoA. (S)-3-Hydroxybutanoyl-CoA <=> Crotonoyl-CoA + H2O (R03026, EC 4.2.1.17). Catalysed by enoyl-CoA hydratase: ABTJ_02317, ABTJ_02366, ABTJ_03704; 3-hydroxyacyl-CoA dehydrogenase / enoyl-CoA hydratase / 3-hydroxybutyryl-CoA epimerase: ABTJ_00604; 3-hydroxyacyl-CoA dehydrogenase / enoyl-CoA hydratase / 3-hydroxybutyryl-CoA epimerase / enoyl-CoA isomerase: ABTJ_03469.
* (S)-3-Hydroxybutanoyl-CoA <=> Acetoacetyl-CoA. (S)-3-Hydroxybutanoyl-CoA + NAD+ <=> Acetoacetyl-CoA + NADH + H+ (R01975, EC 1.1.1.35). Catalysed by 3-hydroxyacyl-CoA dehydrogenase / enoyl-CoA hydratase / 3-hydroxybutyryl-CoA epimerase: ABTJ_00604; 3-hydroxyacyl-CoA dehydrogenase / enoyl-CoA hydratase / 3-hydroxybutyryl-CoA epimerase / enoyl-CoA isomerase: ABTJ_03469.
* (S)-3-Hydroxybutanoyl-CoA <=> Acetoacetyl-CoA. (S)-3-Hydroxybutanoyl-CoA + NADP+ <=> Acetoacetyl-CoA + NADPH + H+ (R01976, EC 1.1.1.157). Catalysed by 3-hydroxybutyryl-CoA dehydrogenase: ABTJ_02319, ABTJ_02364.
* (S)-3-Hydroxybutanoyl-CoA <=> (R)-3-Hydroxybutanoyl-CoA (R03276, EC 5.1.2.3). Catalysed by 3-hydroxyacyl-CoA dehydrogenase / enoyl-CoA hydratase / 3-hydroxybutyryl-CoA epimerase: ABTJ_00604; 3-hydroxyacyl-CoA dehydrogenase / enoyl-CoA hydratase / 3-hydroxybutyryl-CoA epimerase / enoyl-CoA isomerase: ABTJ_03469.
* (R)-3-Hydroxybutanoyl-CoA <=> Poly-beta-hydroxybutyrate. n (R)-3-Hydroxybutanoyl-CoA <=> Poly-beta-hydroxybutyrate + n CoA (R04254, EC 2.3.1.304). Catalysed by poly[(R)-3-hydroxyalkanoate] polymerase subunit PhaC: ABTJ_01297.
* Succinyl-CoA <=> Succinate. Succinyl-CoA + Acetate <=> Acetyl-CoA + Succinate (R10343, EC 2.8.3.18). Catalysed by succinyl-CoA:acetate CoA-transferase: ABTJ_00260.
* meso-2,3-Butanediol <=> (S)-Acetoin. meso-2,3-Butanediol + NAD+ <=> (S)-Acetoin + NADH + H+ (R10504, EC 1.1.1.-). Catalysed by (R,R)-butanediol dehydrogenase / meso-butanediol dehydrogenase / diacetyl reductase: ABTJ_01968.
* meso-2,3-Butanediol <=> (R)-Acetoin. meso-2,3-Butanediol + NAD+ <=> (R)-Acetoin + NADH + H+ (R10505, EC 1.1.1.-). Catalysed by meso-butanediol dehydrogenase / (S,S)-butanediol dehydrogenase / diacetyl reductase: ABTJ_01969.

[Compounds on the reference map, across all species]
Pyruvate; Acetyl-CoA; L-Glutamate; 2-Oxoglutarate; Succinate; Succinyl-CoA; Fumarate; Methanol; Butanoyl-CoA; Acetoacetate; Acetone; Succinate semialdehyde; Butanoic acid; Acetoacetyl-CoA; 4-Aminobutanoate; (S)-3-Hydroxy-3-methylglutaryl-CoA; (R)-Malate; Diacetyl; (R)-Acetoin; Crotonoyl-CoA; 4-Hydroxybutanoic acid; (R)-3-Hydroxybutanoate; (S)-3-Hydroxybutanoyl-CoA; Maleic acid; Butanal; (S)-Acetoin; Propan-2-ol; Vinylacetyl-CoA; Glutaconyl-1-CoA; Butanoylphosphate; 2-Hydroxyglutarate; (R,R)-Butane-2,3-diol; (S,S)-Butane-2,3-diol; 2-Hydroxyglutaryl-CoA; (R)-3-Hydroxybutanoyl-CoA; (R)-3-((R)-3-Hydroxybutanoyloxy)butanoate; (S)-2-Acetolactate; 1-Butanol; Poly-beta-hydroxybutyrate; 3-Butynoate; 3-Butyn-1-al; 3-Butyn-1-ol; 4-Hydroxybutyryl-CoA; Methyl acetate; meso-2,3-Butanediol; Propane; Butane

The pathway described above: Butanoate metabolism - Acinetobacter baumannii MDR-TJ
KEGG pathway abr00650
Class: Metabolism > Carbohydrate metabolism

[Related pathways]
* Glycolysis / Gluconeogenesis; Citrate cycle (TCA cycle); Alanine, aspartate and glutamate metabolism; Arginine and proline metabolism; Pyruvate metabolism; Vitamin B6 metabolism
